Others in Citrobacter rodentium ICC168
Subsystem of AGORA2 Citrobacter rodentium ICC168, a genome-scale metabolic model of Citrobacter rodentium ICC168, version 2.01. It holds 6 reactions and 10 genes.

1. Carnityl-CoA dehydratse, EC 4.2.1.149
   L-Carnitinyl-CoA ⇌ crotonobetainyl-CoA + H2O  (cytosol)
   Genes: ROD_RS00205
   MetaNetX MNXR20191

2. 2,3-dihydroxybenzoate adenylate synthase, EC 2.7.7.58
   2,3-Dihydroxybenzoate + ATP + H+ → (2,3-Dihydroxybenzoyl)adenylate + Diphosphate  (cytosol)
   Genes: ROD_RS03025
   MetaNetX MNXR1543

3. Malonate decarboxylase, EC 4.1.1.89
   Malonate + H+ → Acetate + CO2  (cytosol)
   Genes: unknown gene and ROD_RS21995 and ROD_RS21985 and ROD_RS21975 and unknown genes and ROD_RS21990
   MetaNetX MNXR8903

4. NADPH protein-disulfide oxidoreductase
   NADP+ + Protein dithiol ⇌ H+ + NADPH + Protein disulfide  (cytosol)
   Genes: ROD_RS15760
   MetaNetX MNXR7442

5. Tricarballylate oxidase
   Ubiquinone-8 + Tricarballylate → cis-Aconitate + Ubiquinol-8  (cytosol)
   Genes: ROD_RS03475 and ROD_RS03480
   MetaNetX MNXR80843

6. Peptide-methionine thioredoxin-disulfide S-oxidoreductase
   H2O + Peptide-L-methionine + Oxidized thioredoxin ⇌ Peptide-L-methionine (R)-S-oxide + Reduced thioredoxin  (cytosol)
   Genes: ROD_RS06365
   MetaNetX MNXR85179